Organism: Amycolatopsis acidiphila. Proteins placed by automatic annotation (unreviewed entries).

Other members. Genes: lspA (FNH06_16585, A0A558ABE1)

Pathway: lipoprotein biosynthesis (signal peptide cleavage) (protein modification) in Amycolatopsis acidiphila.
